# Fatty acid degradation - Brevundimonas vancanneytii
KEGG pathway bvy00071
Organism: Brevundimonas vancanneytii (Prokaryotes > Bacteria > Alphaproteobacteria > Brevundimonas)
Genes are placed on KEGG's reference pathway by orthology. The organism may not use every step.
Class: Metabolism > Lipid metabolism

beta-Oxidation (module M00087, complete in this genome):
1) Palmitoyl-CoA => trans-Hexadec-2-enoyl-CoA. Palmitoyl-CoA + FAD <=> trans-Hexadec-2-enoyl-CoA + FADH2 (R01279, EC 1.3.8.7, 1.3.8.8). Catalysed by acyl-CoA dehydrogenase: bbsG_2 (NCTC9239_01295), NCTC9239_02337; long-chain-acyl-CoA dehydrogenase: NCTC9239_02757.
2) trans-Hexadec-2-enoyl-CoA <=> (S)-3-Hydroxyhexadecanoyl-CoA. (S)-3-Hydroxyhexadecanoyl-CoA <=> trans-Hexadec-2-enoyl-CoA + H2O (R04738, EC 4.2.1.17). Catalysed by 3-hydroxyacyl-CoA dehydrogenase / enoyl-CoA hydratase / 3-hydroxybutyryl-CoA epimerase: fadJ (NCTC9239_00071).
3) (S)-3-Hydroxyhexadecanoyl-CoA <=> 3-Oxopalmitoyl-CoA. (S)-3-Hydroxyhexadecanoyl-CoA + NAD+ <=> 3-Oxopalmitoyl-CoA + NADH + H+ (R04737, EC 1.1.1.35). Catalysed by 3-hydroxyacyl-CoA dehydrogenase / enoyl-CoA hydratase / 3-hydroxybutyryl-CoA epimerase: fadJ.
4) 3-Oxopalmitoyl-CoA <=> Tetradecanoyl-CoA + Acetyl-CoA. Tetradecanoyl-CoA + Acetyl-CoA <=> CoA + 3-Oxopalmitoyl-CoA (R03991, EC 2.3.1.16). Catalysed by acetyl-CoA acyltransferase: fadA_4 (NCTC9239_02347).
5) Tetradecanoyl-CoA => trans-Tetradec-2-enoyl-CoA. Tetradecanoyl-CoA + FAD <=> trans-Tetradec-2-enoyl-CoA + FADH2 (R03990, EC 1.3.8.7, 1.3.8.8). Catalysed by acyl-CoA dehydrogenase: bbsG_2, NCTC9239_02337; long-chain-acyl-CoA dehydrogenase: NCTC9239_02757.
6) trans-Tetradec-2-enoyl-CoA <=> (S)-3-Hydroxytetradecanoyl-CoA. (S)-3-Hydroxytetradecanoyl-CoA <=> trans-Tetradec-2-enoyl-CoA + H2O (R04740, EC 4.2.1.17). Catalysed by 3-hydroxyacyl-CoA dehydrogenase / enoyl-CoA hydratase / 3-hydroxybutyryl-CoA epimerase: fadJ.
7) (S)-3-Hydroxytetradecanoyl-CoA <=> 3-Oxotetradecanoyl-CoA. (S)-3-Hydroxytetradecanoyl-CoA + NAD+ <=> 3-Oxotetradecanoyl-CoA + NADH (R04739, EC 1.1.1.35). Catalysed by 3-hydroxyacyl-CoA dehydrogenase / enoyl-CoA hydratase / 3-hydroxybutyryl-CoA epimerase: fadJ.
8) 3-Oxotetradecanoyl-CoA <=> Lauroyl-CoA + Acetyl-CoA. Lauroyl-CoA + Acetyl-CoA <=> CoA + 3-Oxotetradecanoyl-CoA (R03858, EC 2.3.1.16). Catalysed by acetyl-CoA acyltransferase: fadA_4.
9) Lauroyl-CoA => 2-trans-Dodecenoyl-CoA. Lauroyl-CoA + FAD <=> 2-trans-Dodecenoyl-CoA + FADH2 (R03857, EC 1.3.8.7, 1.3.8.8). Catalysed by acyl-CoA dehydrogenase: bbsG_2, NCTC9239_02337; long-chain-acyl-CoA dehydrogenase: NCTC9239_02757.
10) 2-trans-Dodecenoyl-CoA <=> (S)-3-Hydroxydodecanoyl-CoA. (S)-3-Hydroxydodecanoyl-CoA <=> 2-trans-Dodecenoyl-CoA + H2O (R04170, EC 4.2.1.17). Catalysed by 3-hydroxyacyl-CoA dehydrogenase / enoyl-CoA hydratase / 3-hydroxybutyryl-CoA epimerase: fadJ.
11) (S)-3-Hydroxydodecanoyl-CoA <=> 3-Oxododecanoyl-CoA. (S)-3-Hydroxydodecanoyl-CoA + NAD+ <=> 3-Oxododecanoyl-CoA + NADH + H+ (R04741, EC 1.1.1.35). Catalysed by 3-hydroxyacyl-CoA dehydrogenase / enoyl-CoA hydratase / 3-hydroxybutyryl-CoA epimerase: fadJ.
12) 3-Oxododecanoyl-CoA <=> Decanoyl-CoA + Acetyl-CoA. Decanoyl-CoA + Acetyl-CoA <=> CoA + 3-Oxododecanoyl-CoA (R04742, EC 2.3.1.16). Catalysed by acetyl-CoA acyltransferase: fadA_4.
13) Decanoyl-CoA => trans-Dec-2-enoyl-CoA. Decanoyl-CoA + FAD <=> trans-Dec-2-enoyl-CoA + FADH2 (R04754, EC 1.3.8.7, 1.3.8.8). Catalysed by acyl-CoA dehydrogenase: bbsG_2, NCTC9239_02337; long-chain-acyl-CoA dehydrogenase: NCTC9239_02757.
14) trans-Dec-2-enoyl-CoA <=> (S)-Hydroxydecanoyl-CoA. (S)-Hydroxydecanoyl-CoA <=> trans-Dec-2-enoyl-CoA + H2O (R04744, EC 4.2.1.17). Catalysed by 3-hydroxyacyl-CoA dehydrogenase / enoyl-CoA hydratase / 3-hydroxybutyryl-CoA epimerase: fadJ.
15) (S)-Hydroxydecanoyl-CoA <=> 3-Oxodecanoyl-CoA. Reaction R04743. No gene is listed for this step.
16) 3-Oxodecanoyl-CoA <=> Octanoyl-CoA + Acetyl-CoA. Octanoyl-CoA + Acetyl-CoA <=> CoA + 3-Oxodecanoyl-CoA (R03778, EC 2.3.1.16). Catalysed by acetyl-CoA acyltransferase: fadA_4.
17) Octanoyl-CoA => trans-Oct-2-enoyl-CoA. Octanoyl-CoA + FAD <=> trans-Oct-2-enoyl-CoA + FADH2 (R03777, EC 1.3.8.7, 1.3.8.8). Catalysed by acyl-CoA dehydrogenase: bbsG_2, NCTC9239_02337; long-chain-acyl-CoA dehydrogenase: NCTC9239_02757.
18) trans-Oct-2-enoyl-CoA <=> (S)-3-Hydroxyoctanoyl-CoA. (S)-3-Hydroxyoctanoyl-CoA <=> trans-Oct-2-enoyl-CoA + H2O (R04746, EC 4.2.1.17). Catalysed by 3-hydroxyacyl-CoA dehydrogenase / enoyl-CoA hydratase / 3-hydroxybutyryl-CoA epimerase: fadJ.
19) (S)-3-Hydroxyoctanoyl-CoA <=> 3-Oxooctanoyl-CoA. (S)-3-Hydroxyoctanoyl-CoA + NAD+ <=> 3-Oxooctanoyl-CoA + NADH + H+ (R04745, EC 1.1.1.35). Catalysed by 3-hydroxyacyl-CoA dehydrogenase / enoyl-CoA hydratase / 3-hydroxybutyryl-CoA epimerase: fadJ.
20) 3-Oxooctanoyl-CoA <=> Hexanoyl-CoA + Acetyl-CoA. Hexanoyl-CoA + Acetyl-CoA <=> CoA + 3-Oxooctanoyl-CoA (R04747, EC 2.3.1.16). Catalysed by acetyl-CoA acyltransferase: fadA_4.
21) Hexanoyl-CoA => trans-Hex-2-enoyl-CoA. Hexanoyl-CoA + FAD <=> trans-Hex-2-enoyl-CoA + FADH2 (R04751, EC 1.3.8.1, 1.3.8.7, 1.3.8.8). Catalysed by butyryl-CoA dehydrogenase: NCTC9239_02345; acyl-CoA dehydrogenase: bbsG_2, NCTC9239_02337; long-chain-acyl-CoA dehydrogenase: NCTC9239_02757.
22) trans-Hex-2-enoyl-CoA <=> (S)-Hydroxyhexanoyl-CoA. (S)-Hydroxyhexanoyl-CoA <=> trans-Hex-2-enoyl-CoA + H2O (R04749, EC 4.2.1.17). Catalysed by 3-hydroxyacyl-CoA dehydrogenase / enoyl-CoA hydratase / 3-hydroxybutyryl-CoA epimerase: fadJ.
23) (S)-Hydroxyhexanoyl-CoA <=> 3-Oxohexanoyl-CoA. (S)-Hydroxyhexanoyl-CoA + NAD+ <=> 3-Oxohexanoyl-CoA + NADH + H+ (R04748, EC 1.1.1.35). Catalysed by 3-hydroxyacyl-CoA dehydrogenase / enoyl-CoA hydratase / 3-hydroxybutyryl-CoA epimerase: fadJ.
24) 3-Oxohexanoyl-CoA <=> Butanoyl-CoA + Acetyl-CoA. Acetyl-CoA + Butanoyl-CoA <=> CoA + 3-Oxohexanoyl-CoA (R01177, EC 2.3.1.16, 2.3.1.9). Catalysed by acetyl-CoA C-acetyltransferase: fadA_1 (NCTC9239_00072), phbA_1 (NCTC9239_00894), thlA_1 (NCTC9239_00895), fadA_2 (NCTC9239_02207), NCTC9239_02321, phbA_2 (NCTC9239_02322), phbA_3 (NCTC9239_02827), phbA_4 (NCTC9239_02829); acetyl-CoA acyltransferase: fadA_4.
25) Butanoyl-CoA => Crotonoyl-CoA. Butanoyl-CoA + FAD <=> FADH2 + Crotonoyl-CoA (R01175, EC 1.3.8.1, 1.3.8.7). Catalysed by butyryl-CoA dehydrogenase: NCTC9239_02345; acyl-CoA dehydrogenase: bbsG_2, NCTC9239_02337.
26) Crotonoyl-CoA <=> (S)-3-Hydroxybutanoyl-CoA. (S)-3-Hydroxybutanoyl-CoA <=> Crotonoyl-CoA + H2O (R03026, EC 4.2.1.17). Catalysed by 3-hydroxyacyl-CoA dehydrogenase / enoyl-CoA hydratase / 3-hydroxybutyryl-CoA epimerase: fadJ.
27) (S)-3-Hydroxybutanoyl-CoA <=> Acetoacetyl-CoA. (S)-3-Hydroxybutanoyl-CoA + NAD+ <=> Acetoacetyl-CoA + NADH + H+ (R01975, EC 1.1.1.35). Catalysed by 3-hydroxyacyl-CoA dehydrogenase / enoyl-CoA hydratase / 3-hydroxybutyryl-CoA epimerase: fadJ.
28) Acetoacetyl-CoA <=> Acetyl-CoA. 2 Acetyl-CoA <=> CoA + Acetoacetyl-CoA (R00238, EC 2.3.1.16, 2.3.1.9). Catalysed by acetyl-CoA C-acetyltransferase: fadA_1, phbA_1, thlA_1, fadA_2, NCTC9239_02321, phbA_2, phbA_3, phbA_4; acetyl-CoA acyltransferase: fadA_4.

Further reactions:
(S)-3-Hydroxybutanoyl-CoA <=> (R)-3-Hydroxybutanoyl-CoA (R03276, EC 5.1.2.3). Catalysed by 3-hydroxyacyl-CoA dehydrogenase / enoyl-CoA hydratase / 3-hydroxybutyryl-CoA epimerase: fadJ.
Acyl-carrier protein + Long-chain fatty acid <=> Long-chain acyl-[acyl-carrier protein]. ATP + Long-chain fatty acid + Acyl-carrier protein <=> AMP + Diphosphate + Long-chain acyl-[acyl-carrier protein] (R01406, EC 6.2.1.20). Catalysed by acyl-[acyl-carrier-protein]-phospholipid O-acyltransferase / long-chain-fatty-acid--[acyl-carrier-protein] ligase: aas (NCTC9239_01615).
Glutaryl-CoA => Crotonoyl-CoA. Glutaryl-CoA + FAD <=> FADH2 + Crotonoyl-CoA + CO2 (R02487, EC 1.3.8.6). Catalysed by glutaryl-CoA dehydrogenase: NCTC9239_03425.
Primary alcohol <=> Aldehyde. Primary alcohol + NAD+ <=> Aldehyde + NADH + H+ (R00623, EC 1.1.1.1). Catalysed by S-(hydroxymethyl)glutathione dehydrogenase / alcohol dehydrogenase: flhA_1 (NCTC9239_00465); alcohol dehydrogenase, propanol-preferring: adhT (NCTC9239_02618).
Aldehyde <=> Fatty acid. Aldehyde + NAD+ + H2O <=> Fatty acid + NADH + H+ (R00631, EC 1.2.1.3). Catalysed by aldehyde dehydrogenase (NAD+): betB (NCTC9239_00955).
Oxidized rubredoxin => Reduced rubredoxin. 2 Reduced rubredoxin + NAD+ + H+ <=> 2 Oxidized rubredoxin + NADH (R02000, EC 1.18.1.3). Catalysed by 3-phenylpropionate/trans-cinnamate dioxygenase ferredoxin reductase component: thcD_1 (NCTC9239_00360), thcD_2 (NCTC9239_01537).

Modules complete in this genome:
beta-Oxidation (M00087)
